Glycine biosynthesis in Alienimonas californiensis

Class: Amino-acid biosynthesis. Proteins placed by automatic annotation (unreviewed entries).

Sub-pathway: glycine from L-serine
Step 1 of 1: glycine hydroxymethyltransferase (EC 2.1.2.1). Genes: glyA (CA12_40090, A0A517PES8)
  (6R)-5,10-methylene-5,6,7,8-tetrahydrofolate + glycine + H2O = (6S)-5,6,7,8-tetrahydrofolate + L-serine [RHEA:15481]
